One subsystem of EMBL GEMs Geodermatophilus pulveris DSM 46839, a genome-scale metabolic model of Geodermatophilus pulveris DSM 46839: 6 reactions and 8 genes.
The model file names no subsystems; reactions are grouped by the subsystem or pathway that their identifiers have in BiGG, VMH, KEGG or MetaCyc, so a group may be only a fragment of its pathway.

reaction | equation | compartment | EC | gene rule | PMID
Malate synthase | Acetyl-CoA + Glyoxylate + H2O → CoA + H+ + L-Malate | cytosol | 2.3.3.9 | WP_089304285.1 | -
Malic enzyme (NAD) | L-Malate + NAD+ → CO2 + NADH + Pyruvate | cytosol | 1.1.1.39 | WP_089303985.1 | -
Malic enzyme (NADP) | L-Malate + NADP+ → CO2 + NADPH + Pyruvate | cytosol | 1.1.1.40 | WP_089303985.1 or WP_089307327.1 | -
Inorganic diphosphatase | H2O + Diphosphate → H+ + 2 Phosphate | cytosol | 3.6.1.1 | WP_089305344.1 or WP_089306272.1 or WP_089306345.1 or WP_089306349.1 | -
Inorganic triphosphatase | H2O + Inorganic triphosphate → H+ + Phosphate + Diphosphate | cytosol | 3.6.1.25 | WP_089306345.1 | -
Phosphoenolpyruvate carboxykinase | ATP + Oxaloacetate → ADP + CO2 + Phosphoenolpyruvate | cytosol | 4.1.1.49 | WP_089306795.1 | -

Genes: WP_089304285.1, WP_089303985.1, WP_089307327.1, WP_089305344.1, WP_089306272.1, WP_089306345.1, WP_089306349.1, WP_089306795.1

Subsystem: Anaplerotic Reactions